Heme O biosynthesis in Streptomyces caelestis

Class: Porphyrin-containing compound metabolism. Proteins placed by automatic annotation (unreviewed entries).

Sub-pathway: heme O from protoheme
Step 1 of 1: heme o synthase (EC 2.5.1.141). Genes: ctaB (ADK41_21905, A0A0M8QJV5), ctaB (HDA41_001938, A0A7W9H237)
  heme b + (2E,6E)-farnesyl diphosphate + H2O = Fe(II)-heme o + diphosphate [RHEA:28070]
